Tetrahydrofolate biosynthesis in Candidatus Campylobacter infans

Class: Cofactor biosynthesis. Proteins placed by automatic annotation (unreviewed entries).

Other members. Genes: folK (CINF_1729, A0A7H9CN82)
